Organism: Prauserella marina. Proteins placed by automatic annotation (unreviewed entries).

Sub-pathway: pyridoxal 5'-phosphate from pyridoxine 5'-phosphate
Step 1 of 1: pyridoxal 5'-phosphate synthase (EC 1.4.3.5). Genes: pdxH (SAMN05421630_104380, A0A222VWU4)
  pyridoxine 5'-phosphate + O2 = pyridoxal 5'-phosphate + H2O2 [RHEA:15149]
  pyridoxamine 5'-phosphate + O2 + H2O = pyridoxal 5'-phosphate + H2O2 + NH4(+) [RHEA:15817]

Pathway: pyridoxal 5'-phosphate salvage (cofactor metabolism) in Prauserella marina.
